A KEGG organism pathway
Organism: Mus musculus (house mouse) (Eukaryotes > Animals > Mammals > Rodents)

Genes
  Rfc4 (106344): replication factor C subunit 4 [K10755]
  Gm6195 (108167613): replication protein A 14 kDa subunit-like [K10740]
  Rpa4 (118568452): LOW QUALITY PROTEIN: replication protein A 30 kDa subunit
  Lig1 (16881): DNA ligase 1 [K10747; EC 6.5.1.1, 6.5.1.6, 6.5.1.7]
  Mlh1 (17350): DNA mismatch repair protein Mlh1 isoform 1 [K08734]
  Msh2 (17685): DNA mismatch repair protein Msh2 [K08735]
  Msh3 (17686): DNA mismatch repair protein Msh3 isoform 2 [K08736]
  Msh6 (17688): DNA mismatch repair protein Msh6 [K08737]
  Pcna (18538): proliferating cell nuclear antigen [K04802]
  Pms2 (18861): mismatch repair endonuclease PMS2 [K10858]
  Pold1 (18971): DNA polymerase delta catalytic subunit [K02327; EC 2.7.7.7]
  Pold2 (18972): DNA polymerase delta subunit 2 [K02328]
  Rfc1 (19687): replication factor C subunit 1 isoform 1 [K10754]
  Rfc2 (19718): replication factor C subunit 2 [K10755]
  Rpa2 (19891): replication protein A 32 kDa subunit [K10739]
  Mlh3 (217716): DNA mismatch repair protein Mlh3 [K08739]
  Exo1 (26909): exonuclease 1 [K10746; EC 3.1.-.-]
  Ssbp1 (381760): single-stranded DNA-binding protein, mitochondrial isoform 2 [K03111]
  Pold3 (67967): DNA polymerase delta subunit 3 isoform 2 [K03504]
  Rpa3 (68240): replication protein A 14 kDa subunit [K10740]
  Rpa1 (68275): replication protein A 70 kDa DNA-binding subunit isoform 2 [K07466]
  Rfc3 (69263): replication factor C subunit 3 isoform 1 [K10756]
  Pold4 (69745): DNA polymerase delta subunit 4 [K03505]
  Rfc5 (72151): replication factor C subunit 5 [K10756]

The pathway described above: Mismatch repair - Mus musculus (house mouse)
KEGG pathway mmu03430
Class: Genetic Information Processing > Replication and repair

DNA mismatch repair (MMR) is a highly conserved biological pathway that plays a key role in maintaining genomic stability. MMR corrects DNA mismatches generated during DNA replication, thereby preventing mutations from becoming permanent in dividing cells. MMR also suppresses homologous recombination and was recently shown to play a role in DNA damage signaling. Defects in MMR are associated with genome-wide instability, predisposition to certain types of cancer including HNPCC, resistance to certain chemotherapeutic agents, and abnormalities in meiosis and sterility in mammalian systems. The Escherichia coli MMR pathway has been extensively studied and is well characterized. In E. coli, the mismatch-activated MutS-MutL-ATP complex licenses MutH to incise the nearest unmethylated GATC sequence. UvrD and an exonuclease generate a gap. This gap is filled by pol III and DNA ligase. The GATC sites are then methylated by Dam. Several human MMR proteins have been identified based on their homology to E. coli MMR proteins. These include human homologs of MutS and MutL. Although E. coli MutS and MutL proteins are homodimers, human MutS and MutL homologs are heterodimers. The role of hemimethylated dGATC sites as a signal for strand discrimination is not conserved from E. coli to human. Human MMR is presumed to be nick-directed in vivo, and is thought to discriminate daughter and template strands using a strand-specific nick.

Related pathways
  Colorectal cancer

References
  Jiricny J. The multifaceted mismatch-repair system. Nat Rev Mol Cell Biol 7:335-46 (2006) doi:10.1038/nrm1907
  Li GM. Mechanisms and functions of DNA mismatch repair. Cell Res 18:85-98 (2008) doi:10.1038/cr.2007.115
  Marti TM et al. DNA mismatch repair and mutation avoidance pathways. J Cell Physiol 191:28-41 (2002) doi:10.1002/jcp.10077
  Ikejima M and Shimada T. [Molecular mechanism of mismatch repair] Tanpakushitsu Kakusan Koso 46:1124-9 (2001)
